Clusters of the STRING functional association network
Organism: Vibrio scophthalmi

Mostly uncharacterized, incl. Glycine transporter, and YtcJ like: tesB, ANS85068.1, ANS85069.1, ANS85070.1, ANS85230.1, ANS85231.1, ANS85232.1, ANS85233.1, ANS85291.1, ANS86048.1, mcrA, ANS86187.1, ANS86376.1, ANS86689.1, ANS87072.1, ANS87235.1, ANS87538.1, ANS87582.1, ANS87583.1, ANS87584.1, ANS87696.1, ANS87697.1, ANS87698.1, ANS87699.1, ANS88009.1, ANS88010.1, ANS88011.1, ANS88012.1, ANS88022.1, ANS88023.1, ANS88024.1
Mixed, incl. YtcJ like, and SnoaL-like domain: tesB, ANS85068.1, ANS85069.1, ANS85070.1, ANS85291.1, mcrA, ANS86187.1, ANS86689.1, ANS87538.1, ANS87696.1, ANS87697.1, ANS87698.1, ANS87699.1, ANS88009.1, ANS88010.1, ANS88011.1, ANS88012.1, ANS88022.1, ANS88023.1, ANS88024.1
Mixed, incl. SnoaL-like domain, and HNH endonuclease: tesB, ANS85068.1, mcrA, ANS86187.1, ANS87538.1, ANS87696.1, ANS87697.1, ANS87698.1, ANS87699.1, ANS88022.1, ANS88023.1, ANS88024.1
Mixed, incl. acyl-CoA hydrolase activity, and mRNA catabolic process: tesB, ANS85068.1, ANS87696.1, ANS87697.1, ANS87698.1, ANS87699.1
Mixed, incl. SnoaL-like domain, and HNH endonuclease: mcrA, ANS86187.1, ANS87538.1, ANS88022.1, ANS88023.1, ANS88024.1
Mixed, incl. YtcJ like, and DDE transposase sub-family: ANS85291.1, ANS86689.1, ANS88009.1, ANS88010.1, ANS88011.1, ANS88012.1
Mixed, incl. Glycine transporter, and Domain of unknown function DUF2726: ANS86048.1, ANS86376.1, ANS87072.1, ANS87235.1, ANS87582.1, ANS87583.1, ANS87584.1
Mixed, incl. Protein folding, and Iron-sulfur cluster assembly: cyaY, ANS83902.1, ANS83904.1, ANS83906.1, ANS83922.1, ANS84035.1, nfuA, kdkA, groS, groL, hslV, hslU, glpE-2, ANS84248.1, djlA, erpA, clpB, iscR, iscS, ANS84596.1, ANS84597.1, hscB, hscA, ANS84600.1, ANS84601.1, ANS84729.1, htpG, ANS84848.1, sod2, ANS84855.1, ANS84930.1, clpP, clpX, lon, ANS85246.1, dnaK, ANS85248.1, ANS85282.1, trxB, msrA-2, ANS85743.1, ANS85926.1, clpS, ANS85931.1, ANS85932.1, ppiB, msrB, dnaJ, dnaK-2, grpE, prdX, ANS86253.1, msrA-3, ANS86975.1, trxC, ANS87362.1, msrA-4, ANS87472.1
Mixed, incl. Protein folding, and Thioredoxin domain: ANS83906.1, ANS83922.1, ANS84035.1, kdkA, groS, groL, hslV, hslU, glpE-2, ANS84248.1, clpB, ANS84729.1, htpG, ANS84848.1, sod2, ANS84855.1, ANS84930.1, clpP, clpX, lon, ANS85246.1, dnaK, ANS85248.1, ANS85282.1, trxB, msrA-2, ANS85743.1, ANS85926.1, clpS, ANS85931.1, ANS85932.1, ppiB, msrB, dnaJ, dnaK-2, grpE, prdX, msrA-3, ANS86975.1, trxC, ANS87362.1, msrA-4, ANS87472.1
Mixed, incl. TRAP C4-dicarboxylate transport system permease DctM subunit, and TRAP transporter solute receptor DctP: ANS84423.1, ANS84424.1, ANS84425.1, ANS84428.1, ANS84463.1, ANS84881.1, ANS84882.1, ANS84934.1, ANS84935.1, selO, ANS84937.1, ANS84938.1, ANS84939.1, ANS85574.1, ANS85575.1, ANS85641.1, ANS85642.1, ANS85643.1, ANS85695.1, pepQ-2, ANS85697.1, ANS86381.1, ANS86382.1, ANS86565.1, ANS86839.1, ANS86844.1, ANS86845.1, ANS86846.1, ANS86847.1, ANS86852.1, ANS86853.1, ANS86854.1, ANS87193.1, ANS87194.1, ANS87195.1, ANS87196.1, ANS87198.1, ANS87222.1, ANS87223.1, lhgO, ANS87846.1, ANS87981.1
Mixed, incl. TRAP C4-dicarboxylate transport system permease DctM subunit, and TRAP transporter solute receptor DctP: ANS84423.1, ANS84424.1, ANS84425.1, ANS84428.1, ANS84463.1, ANS84881.1, ANS84882.1, ANS84934.1, ANS84935.1, selO, ANS84937.1, ANS84938.1, ANS84939.1, ANS85574.1, ANS85575.1, ANS85641.1, ANS85642.1, ANS85643.1, ANS85695.1, pepQ-2, ANS85697.1, ANS86565.1, ANS86839.1, ANS86844.1, ANS86845.1, ANS86846.1, ANS86847.1, ANS86852.1, ANS86853.1, ANS86854.1, ANS87222.1, ANS87223.1, lhgO, ANS87846.1, ANS87981.1
Mixed, incl. TRAP transporter solute receptor DctP, and GntR, C-terminal: ANS84463.1, ANS84881.1, ANS84882.1, ANS84934.1, ANS84935.1, selO, ANS84937.1, ANS84938.1, ANS84939.1, ANS85641.1, ANS85642.1, ANS85643.1, ANS86565.1, ANS86839.1, ANS86844.1, ANS86845.1, ANS86846.1, ANS86847.1, ANS86852.1, ANS86853.1, ANS86854.1, lhgO, ANS87846.1, ANS87981.1
Mixed, incl. TRAP transporter solute receptor DctP, and TRAP transporter large membrane protein DctM: ANS84934.1, ANS84935.1, selO, ANS84937.1, ANS84938.1, ANS84939.1, ANS85641.1, ANS85642.1, ANS85643.1, ANS86565.1, ANS86852.1, ANS86853.1, ANS86854.1
TRAP transporter solute receptor, DctP family, and TRAP transporter large membrane protein DctM: ANS84937.1, ANS84938.1, ANS84939.1, ANS86852.1, ANS86853.1, ANS86854.1
Mixed, incl. Protein folding, and Rhodanese-like domain: ANS84035.1, kdkA, groS, groL, hslV, hslU, glpE-2, clpB, htpG, sod2, ANS84855.1, ANS84930.1, clpP, clpX, lon, ANS85246.1, dnaK, ANS85248.1, ANS85282.1, ANS85743.1, ANS85926.1, clpS, ppiB, dnaJ, dnaK-2, grpE, ANS86975.1, ANS87362.1, ANS87472.1
Mixed, incl. Stress response, and Proteasome complex: ANS84035.1, kdkA, groS, groL, hslV, hslU, clpB, htpG, ANS84855.1, ANS84930.1, clpP, clpX, lon, ANS85246.1, dnaK, ANS85248.1, ANS85926.1, clpS, dnaJ, dnaK-2, grpE, ANS86975.1
Mixed, incl. GntR, C-terminal, and ASCH domain: ANS84463.1, ANS84881.1, ANS84882.1, ANS86839.1, ANS86844.1, ANS86845.1, ANS86846.1, ANS86847.1, lhgO, ANS87846.1, ANS87981.1
GntR, C-terminal, and Cupin domain: ANS84463.1, ANS84881.1, ANS84882.1, ANS86844.1, ANS87981.1
ATP-dependent protein folding chaperone, and ATPase, AAA-type, core: groS, groL, hslV, hslU, clpB, ANS84930.1, clpP, clpX, lon, ANS85246.1, dnaK, ANS85926.1, clpS, dnaJ, dnaK-2, grpE
TRAP transporter solute receptor, TAXI family, and TRAP C4-dicarboxylate transport system permease, fused DctM-DctQ: ANS84423.1, ANS84424.1, ANS84425.1, ANS85574.1, ANS85575.1, ANS87222.1, ANS87223.1
ATP-dependent protein folding chaperone, and HSP40/DnaJ peptide-binding: groS, groL, hslV, hslU, clpB, ANS84930.1, ANS85246.1, dnaK, dnaJ, dnaK-2, grpE
Mixed, incl. Protein of unknown function DUF2850, and Mechanosensitive ion channel MscS, conserved site: ANS87193.1, ANS87194.1, ANS87195.1, ANS87196.1, ANS87198.1
Mostly uncharacterized, incl. Secondary active transmembrane transporter activity, and Smr domain: ANS85072.1, ANS85206.1, ANS85207.1, ANS85208.1, ANS85209.1, ANS86133.1, ANS86134.1, ANS86150.1, ANS86151.1, rluF, ANS86254.1, ANS86563.1, ANS86564.1, ANS86715.1, phnA, catA, ANS86834.1, ANS86965.1, ANS87134.1, ANS87135.1, ANS87136.1, ANS87200.1, ANS87201.1, ANS87504.1, ANS87506.1, ANS87707.1, ANS87804.1, ANS87805.1, ANS87806.1, ANS87807.1, ANS87808.1, ANS87809.1, ANS87893.1, ANS87894.1, ANS87895.1, ANS87896.1, ANS87897.1
Mostly uncharacterized, incl. Sodium ion transport, and Smr domain: ANS85206.1, ANS85207.1, ANS85208.1, ANS85209.1, ANS86133.1, ANS86134.1, ANS86150.1, ANS86151.1, rluF, ANS86563.1, ANS86564.1, ANS86715.1, ANS86965.1, ANS87134.1, ANS87135.1, ANS87136.1, ANS87200.1, ANS87201.1, ANS87504.1, ANS87506.1, ANS87804.1, ANS87805.1, ANS87806.1, ANS87807.1, ANS87808.1, ANS87809.1
Mostly uncharacterized, incl. Smr domain, and Demethylation: ANS85206.1, ANS85207.1, ANS85208.1, ANS85209.1, ANS86133.1, ANS86134.1, ANS86150.1, ANS86151.1, rluF, ANS86563.1, ANS86564.1, ANS86715.1, ANS86965.1, ANS87200.1, ANS87201.1
Mixed, incl. Acetyltransferase (GNAT) domain, and Cation/H+ exchanger: ANS85206.1, ANS85207.1, ANS85208.1, ANS85209.1, ANS86133.1, ANS86134.1, ANS86563.1, ANS86564.1, ANS86715.1, ANS86965.1
Mixed, incl. Cation/H+ exchanger, and CNNM, transmembrane domain: ANS85206.1, ANS86133.1, ANS86134.1, ANS86715.1, ANS86965.1
Proteasome complex, and ATPase regulator activity: groS, groL, hslV, hslU, grpE
Mixed, incl. Smr domain, and Demethylation: ANS86150.1, ANS86151.1, rluF, ANS87200.1, ANS87201.1
Mostly uncharacterized, incl. Sucrose-6F-phosphate phosphohydrolase, and Uncharacterized transporter YisQ: ANS87134.1, ANS87135.1, ANS87136.1, ANS87504.1, ANS87506.1, ANS87804.1, ANS87805.1, ANS87806.1, ANS87807.1, ANS87808.1, ANS87809.1
Mixed, incl. Sodium ion transport, and Listeria monocytogenes entry into host cells: ANS87804.1, ANS87805.1, ANS87806.1, ANS87807.1, ANS87808.1, ANS87809.1
Mixed, incl. Sucrose-6F-phosphate phosphohydrolase, and Uncharacterized transporter YisQ: ANS87134.1, ANS87135.1, ANS87136.1, ANS87504.1, ANS87506.1
Mostly uncharacterized, incl. Protein YjdM, N-terminal, and BspA type Leucine rich repeat region: ANS85072.1, ANS86254.1, phnA, catA, ANS86834.1, ANS87707.1, ANS87893.1, ANS87894.1, ANS87895.1, ANS87896.1, ANS87897.1
Mixed, incl. Protein YjdM, N-terminal, and BspA type Leucine rich repeat region: ANS85072.1, ANS86254.1, phnA, catA, ANS86834.1, ANS87707.1
Mixed, incl. DNA-binding transcription repressor activity, and Listeria monocytogenes entry into host cells: ANS87893.1, ANS87894.1, ANS87895.1, ANS87896.1, ANS87897.1
Mixed, incl. Sulfatase, and Response to pH: ANS83936.1, eptA, ANS86194.1, ANS86196.1, ANS87617.1, ANS87618.1, ANS87619.1
Mostly uncharacterized, incl. BCCT transporter family, and Exonuclease domain in DNA-polymerase alpha and epsilon chain, ribonuclease T and other exonucleases: ANS85711.1, ANS85712.1, ANS85713.1, ANS85714.1, ANS85715.1, ANS85974.1, ANS85975.1, ANS86694.1, ANS86695.1, ANS86696.1, ANS86697.1, ANS86700.1, dnaQ-2, ANS87028.1, ANS87029.1, ANS87030.1, ANS87262.1, ANS87263.1, ANS87264.1, ANS87508.1, ANS87509.1, ANS87510.1, ANS87511.1, ANS87585.1, ANS87586.1, ANS87587.1, ANS87588.1, ANS87589.1, ANS87590.1, ANS87591.1, ANS87592.1, ANS87593.1, ANS87594.1, ANS87595.1, ANS87596.1, ANS87597.1, ANS87598.1, ANS88051.1, ANS88052.1, ANS88053.1, ANS88054.1, ANS88055.1, ANS88056.1, ANS88057.1
Mixed, incl. BCCT transporter family, and Exonuclease domain in DNA-polymerase alpha and epsilon chain, ribonuclease T and other exonucleases: ANS85711.1, ANS85712.1, ANS85713.1, ANS85714.1, ANS85715.1, ANS85974.1, ANS85975.1, ANS86694.1, ANS86695.1, ANS86696.1, ANS86697.1, ANS86700.1, dnaQ-2, ANS87028.1, ANS87029.1, ANS87030.1, ANS87262.1, ANS87263.1, ANS87264.1, ANS87508.1, ANS87509.1, ANS87510.1, ANS87511.1, ANS87593.1, ANS87594.1, ANS87595.1, ANS87596.1, ANS87597.1, ANS87598.1, ANS88051.1, ANS88052.1, ANS88053.1, ANS88054.1, ANS88055.1, ANS88056.1, ANS88057.1
Mixed, incl. BCCT transporter family, and Exonuclease domain in DNA-polymerase alpha and epsilon chain, ribonuclease T and other exonucleases: ANS85974.1, ANS85975.1, ANS86694.1, ANS86695.1, ANS86696.1, ANS86697.1, ANS86700.1, dnaQ-2, ANS87028.1, ANS87029.1, ANS87030.1, ANS87262.1, ANS87263.1, ANS87264.1, ANS87508.1, ANS87509.1, ANS87510.1, ANS87511.1, ANS88051.1, ANS88052.1, ANS88053.1, ANS88054.1, ANS88055.1, ANS88056.1, ANS88057.1
Mixed, incl. Exonuclease domain in DNA-polymerase alpha and epsilon chain, ribonuclease T and other exonucleases, and Putative nucleotidyltransferase DUF294: ANS85974.1, ANS85975.1, ANS86694.1, ANS86695.1, ANS86696.1, ANS86697.1, ANS86700.1, dnaQ-2, ANS87028.1, ANS87029.1, ANS87030.1, ANS87262.1, ANS87263.1, ANS87264.1, ANS87508.1, ANS87509.1, ANS87510.1, ANS87511.1
